Phytohormone action > brassinosteroid > perception and signal transduction > receptor complex > receptor kinase inhibitor (BKI)
Oryza alta, MapMan bin assignment (PLAZA 5.0)

Identifier: 11.3.2.1.3
Parent bin: Phytohormone action > brassinosteroid > perception and signal transduction > receptor complex

Genes assigned to this bin (4):
GWHGAZTO048965 GWHGAZTO051777 GWHGAZTO095580 GWHGAZTO098179
